# Arginine and proline metabolism - Rathayibacter tanaceti
KEGG pathway rte00330
Organism: Rathayibacter tanaceti (Prokaryotes > Bacteria > Actinomycetota > Rathayibacter)
Projected from a reference pathway through KEGG orthologs, so not all of it need apply to this organism.
Only part of this genome's gene assignments is listed here.
Class: Metabolism > Amino acid metabolism

## Reactions
* L-Glutamate => L-Glutamyl 5-phosphate. ATP + L-Glutamate <=> ADP + L-Glutamyl 5-phosphate (R00239, EC 2.7.2.11). Catalysed by glutamate 5-kinase: proB (GSU10_07395).
* L-Ornithine <=> L-Glutamate 5-semialdehyde. L-Ornithine + 2-Oxoglutarate <=> L-Glutamate 5-semialdehyde + L-Glutamate (R00667, EC 2.6.1.13). Catalysed by ornithine--oxo-acid transaminase: rocD (GSU10_01485).
* L-Arginine => L-Ornithine. L-Arginine + H2O <=> L-Ornithine + Urea (R00551, EC 3.5.3.1). Catalysed by arginase: GSU10_04740.
* 4-Guanidinobutanamide => 4-Guanidinobutanoate. 4-Guanidinobutanamide + H2O <=> 4-Guanidinobutanoate + Ammonia (R03180, EC 3.5.1.4). Catalysed by amidase: GSU10_04700, GSU10_08495.
* Putrescine => 4-Aminobutyraldehyde. Putrescine + Oxygen + H2O <=> 4-Aminobutyraldehyde + Ammonia + Hydrogen peroxide (R01151, EC 1.4.3.10). Catalysed by putrescine oxidase: GSU10_13385.
* Putrescine => N-Acetylputrescine. Acetyl-CoA + Putrescine <=> CoA + N-Acetylputrescine (R01154, EC 2.3.1.57). Catalysed by diamine N-acetyltransferase: GSU10_11615.
* L-erythro-4-Hydroxyglutamate => (4R)-4-Hydroxy-2-oxoglutarate. L-erythro-4-Hydroxyglutamate + 2-Oxoglutarate <=> (4R)-4-Hydroxy-2-oxoglutarate + L-Glutamate (R05052, EC 2.6.1.1). Catalysed by aspartate aminotransferase: GSU10_03145.
* Peptide => L-Proline. Peptide + H2O <=> L-Proline + Peptide (R00135, EC 3.4.11.5). Catalysed by proline iminopeptidase: pip (GSU10_02075).

## Modules complete in this genome
* Proline biosynthesis, glutamate => proline (M00015)
